Organism: Vanilla planifolia
Source: MapMan bin assignment (PLAZA 5.0)

Genes assigned to this bin (1):
- HPP92_017223

MapMan bin: Cellular respiration > oxidative phosphorylation > NADH dehydrogenase complex > non-core modules > component NduFS5
Identifier: 2.4.1.4.4
Parent bin: Cellular respiration > oxidative phosphorylation > NADH dehydrogenase complex > non-core modules
